Peptidoglycan biosynthesis in Limnohabitans parvus II-B4

Class: Cell wall biogenesis. Proteins placed by automatic annotation (unreviewed entries).

Member: D-alanine--D-alanine ligase (EC 6.3.2.4). Genes: ddl (B9Z37_04930, A0A315ECS9)
  2 D-alanine + ATP = D-alanyl-D-alanine + ADP + phosphate + H(+) [RHEA:11224]
Member: UDP-N-acetylmuramate dehydrogenase (EC 1.3.1.98). Genes: murB (B9Z37_03035, A0A315EC44)
  UDP-N-acetyl-alpha-D-muramate + NADP(+) = UDP-N-acetyl-3-O-(1-carboxyvinyl)-alpha-D-glucosamine + NADPH + H(+) [RHEA:12248]
Member: glutamate racemase (EC 5.1.1.3). Genes: murI (B9Z37_01275, A0A315EBX8)
  L-glutamate = D-glutamate [RHEA:12813]
Member: UDP-N-acetylmuramoyl-L-alanine--D-glutamate ligase (EC 6.3.2.9). Genes: murD (B9Z37_04950, A0A315EBC2)
  UDP-N-acetyl-alpha-D-muramoyl-L-alanine + D-glutamate + ATP = UDP-N-acetyl-alpha-D-muramoyl-L-alanyl-D-glutamate + ADP + phosphate + H(+) [RHEA:16429]
Member: UDP-N-acetylglucosamine 1-carboxyvinyltransferase (EC 2.5.1.7). Genes: murA (B9Z37_13335, A0A315E4I6)
  phosphoenolpyruvate + UDP-N-acetyl-alpha-D-glucosamine = UDP-N-acetyl-3-O-(1-carboxyvinyl)-alpha-D-glucosamine + phosphate [RHEA:18681]
Member: UDP-N-acetylmuramate--L-alanine ligase (EC 6.3.2.8). Genes: murC (B9Z37_04935, A0A315E8D1)
  UDP-N-acetyl-alpha-D-muramate + L-alanine + ATP = UDP-N-acetyl-alpha-D-muramoyl-L-alanine + ADP + phosphate + H(+) [RHEA:23372]
Member: UDP-N-acetylmuramoyl-L-alanyl-D-glutamate--2,6-diaminopimelate ligase (EC 6.3.2.13). Genes: murE (B9Z37_04965, A0A315EAR5)
  UDP-N-acetyl-alpha-D-muramoyl-L-alanyl-D-glutamate + meso-2,6-diaminopimelate + ATP = UDP-N-acetyl-alpha-D-muramoyl-L-alanyl-gamma-D-glutamyl-meso-2,6-diaminopimelate + ADP + phosphate + H(+) [RHEA:23676]
Member: peptidoglycan glycosyltransferase (EC 2.4.99.28). Genes: mtgA (B9Z37_04890, A0A315E7M9), mrdB (B9Z37_04880, A0A315EBA9), ftsW (B9Z37_04945, A0A315EEI9), B9Z37_13220 (A0A315FGL0)
  [GlcNAc-(1->4)-Mur2Ac(oyl-L-Ala-gamma-D-Glu-L-Lys-D-Ala-D-Ala)](n)-di-trans,octa-cis-undecaprenyl diphosphate + beta-D-GlcNAc-(1->4)-Mur2Ac(oyl-L-Ala-gamma-D-Glu-L-Lys-D-Ala-D-Ala)-di-trans,octa-cis-undecaprenyl diphosphate = [GlcNAc-(1->4)-Mur2Ac(oyl-L-Ala-gamma-D-Glu-L-Lys-D-Ala-D-Ala)](n+1)-di-trans,octa-cis-undecaprenyl diphosphate + di-trans,octa-cis-undecaprenyl diphosphate + H(+) [RHEA:23708]
Member: UDP-N-acetylmuramoyl-tripeptide--D-alanyl-D-alanine ligase (EC 6.3.2.10). Genes: murF (B9Z37_04960, A0A315FL79)
  D-alanyl-D-alanine + UDP-N-acetyl-alpha-D-muramoyl-L-alanyl-gamma-D-glutamyl-meso-2,6-diaminopimelate + ATP = UDP-N-acetyl-alpha-D-muramoyl-L-alanyl-gamma-D-glutamyl-meso-2,6-diaminopimeloyl-D-alanyl-D-alanine + ADP + phosphate + H(+) [RHEA:28374]
Member: phospho-N-acetylmuramoyl-pentapeptide-transferase (EC 2.7.8.13). Genes: mraY (B9Z37_04955, A0A315E7N9)
  UDP-N-acetyl-alpha-D-muramoyl-L-alanyl-gamma-D-glutamyl-meso-2,6-diaminopimeloyl-D-alanyl-D-alanine + di-trans,octa-cis-undecaprenyl phosphate = di-trans,octa-cis-undecaprenyl diphospho-N-acetyl-alpha-D-muramoyl-L-alanyl-D-glutamyl-meso-2,6-diaminopimeloyl-D-alanyl-D-alanine + UMP [RHEA:28386]
Member: undecaprenyldiphospho-muramoylpentapeptide beta-N-acetylglucosaminyltransferase (EC 2.4.1.227). Genes: murG (B9Z37_04940, A0A315EDF4)
  di-trans,octa-cis-undecaprenyl diphospho-N-acetyl-alpha-D-muramoyl-L-alanyl-D-glutamyl-meso-2,6-diaminopimeloyl-D-alanyl-D-alanine + UDP-N-acetyl-alpha-D-glucosamine = di-trans,octa-cis-undecaprenyl diphospho-[N-acetyl-alpha-D-glucosaminyl-(1->4)]-N-acetyl-alpha-D-muramoyl-L-alanyl-D-glutamyl-meso-2,6-diaminopimeloyl-D-alanyl-D-alanine + UDP + H(+) [RHEA:31227]
Other members. Genes: ftsI (B9Z37_04970, A0A315EA24), mrdA (B9Z37_06015, A0A315EB98), B9Z37_06535 (A0A315EBH6), murJ (B9Z37_09885, A0A315EBN3), B9Z37_01830 (A0A315EDZ5)
